Glutathione metabolism in Knoellia aerolata DSM 18566
Subsystem of EMBL GEMs Knoellia aerolata DSM 18566, a genome-scale metabolic model of Knoellia aerolata DSM 18566. It holds 3 reactions and 3 genes.
The model file names no subsystems; reactions are grouped by the subsystem or pathway that their identifiers have in BiGG, VMH, KEGG or MetaCyc, so a group may be only a fragment of its pathway.

1. Glutathione peridoxase (GTHPi), EC 1.11.1.9
   2 Reduced glutathione + Hydrogen peroxide -> Oxidized glutathione + 2 H2O  (cytosol)
   Genes: WP_035937682.1

2. Glutathione hydralase (periplasmic) (GTHRDH_syn), EC 3.4.19, 3.4.19.13
   Reduced glutathione + H2O -> Cys-Gly + L-Glutamate  (cytosol)
   Genes: WP_084108526.1

3. 5-Oxoproline amidohydrolase (ATP-hydrolysing) (ir) (OPAH), EC 3.5.2.9
   ATP + 2 H2O + 5-Oxoproline -> ADP + L-Glutamate + H+ + Phosphate  (cytosol)
   Genes: WP_035933061.1